# Arginine biosynthesis - Plasmodium reichenowi
KEGG pathway prei00220
Organism: Plasmodium reichenowi (Eukaryotes > Protists > Alveolates > Apicomplexans)
Derived from the reference map by orthology, which does not show that the pathway is active here.
Class: Metabolism > Amino acid metabolism

Reactions:
  Ammonia => L-Glutamine. ATP + L-Glutamate + Ammonia <=> ADP + Orthophosphate + L-Glutamine (R00253, EC 6.3.1.2). Catalysed by glutamine synthetase: PRSY57_0920600.
  L-Glutamine => Carbamoyl phosphate. 2 ATP + L-Glutamine + HCO3- + H2O <=> 2 ADP + Orthophosphate + L-Glutamate + Carbamoyl phosphate (R00575, EC 6.3.5.5). Catalysed by carbamoyl-phosphate synthase: PRSY57_1307200.
  L-Arginine => L-Ornithine + Urea. L-Arginine + H2O <=> L-Ornithine + Urea (R00551, EC 3.5.3.1). Catalysed by arginase: PRSY57_0904600.
  L-Glutamate <=> Ammonia. L-Glutamate + NAD+ + H2O <=> 2-Oxoglutarate + Ammonia + NADH + H+ (R00243, EC 1.4.1.2). Catalysed by glutamate dehydrogenase: PRSY57_0801600.
  L-Glutamate <=> Ammonia. L-Glutamate + NADP+ + H2O <=> 2-Oxoglutarate + Ammonia + NADPH + H+ (R00248, EC 1.4.1.4). Catalysed by glutamate dehydrogenase (NADP+): PRSY57_1430000, PRSY57_1415800.
  L-Glutamine => Ammonia. L-Glutamine + H2O <=> L-Glutamate + Ammonia (R00256, EC 6.3.5.5). Catalysed by carbamoyl-phosphate synthase: PRSY57_1307200.
  2-Oxoglutarate => L-Glutamate. L-Aspartate + 2-Oxoglutarate <=> Oxaloacetate + L-Glutamate (R00355, EC 2.6.1.1). Catalysed by aspartate aminotransferase, mitochondrial: PRSY57_0203600.
